Organism: Streptomyces acidicola. Proteins placed by automatic annotation (unreviewed entries).

Sub-pathway: 7,8-diaminononanoate from 8-amino-7-oxononanoate (SAM route)
Step 1 of 1: adenosylmethionine--8-amino-7-oxononanoate transaminase (EC 2.6.1.62). Genes: bioA (FPZ41_04285, A0A5N8WMW2)
  (8S)-8-amino-7-oxononanoate + S-adenosyl-L-methionine = S-adenosyl-4-methylsulfanyl-2-oxobutanoate + (7R,8S)-7,8-diammoniononanoate [RHEA:16861]

Sub-pathway: biotin from 7,8-diaminononanoate
Step 1 of 2: dethiobiotin synthase (EC 6.3.3.3). Genes: bioD (FPZ41_04280, A0A5N8WKT8)
  (7R,8S)-7,8-diammoniononanoate + CO2 + ATP = (4R,5S)-dethiobiotin + ADP + phosphate + 3 H(+) [RHEA:15805]
Step 2 of 2: biotin synthase (EC 2.8.1.6). Genes: bioB (FPZ41_04290, A0A5N8WKQ6)
  (4R,5S)-dethiobiotin + (sulfur carrier)-SH + 2 reduced [2Fe-2S]-[ferredoxin] + 2 S-adenosyl-L-methionine = (sulfur carrier)-H + biotin + 2 5'-deoxyadenosine + 2 L-methionine + 2 oxidized [2Fe-2S]-[ferredoxin] [RHEA:22060]

Pathway: biotin biosynthesis (cofactor biosynthesis) in Streptomyces acidicola.
